Organism: Mus musculus (translated from human by orthology)
Evidence: text mining, prediction, high-throughput screens or automatic expansion of pathway diagrams; not curated as such by hand

Text-mined or predicted regulation:
1. Dnmt1 (DNA (cytosine-5)-methyltransferase 1) induces transcription of [this gene product] [ExTRI; PMID 16136272]
2. Esr2 (Estrogen receptor beta) represses transcription of [this gene product] [GEREDB; PMID 17145865]
3. Foxn1 (Forkhead box protein N1) induces transcription of [this gene product] [ExTRI; PMID 23750244]
4. Pax3 induces transcription of [this gene product] [ExTRI; PMID 8662647]
5. Prdm14 (PR domain zinc finger protein 14) regulates transcription of [this gene product] [PAZAR, DoRothEA confidence D; PMID 20953172]
6. Sp3 (Transcription factor Sp3) induces transcription of [this gene product] [ExTRI, RegNetwork, TRED, DoRothEA confidence D; PMID 8662647]
7. Spi1 (Transcription factor PU.1) induces transcription of [this gene product] [ExTRI; PMID 8662647]
8. Stat1 induces transcription of [this gene product] [ExTRI, JASPAR, PAZAR, DoRothEA confidence C; PMID 7510676]
9. Tp73 (Tumor protein p73) induces transcription of [this gene product] [GEREDB; PMID 11704858]
10. Vsx2 (Visual system homeobox 2) induces transcription of [this gene product] [ExTRI; PMID 8662647]
11. Ybx1 (Y-box-binding protein 1) induces transcription of [this gene product] [ExTRI; PMID 11390977]
12. Zfp174 induces transcription of [this gene product] [ExTRI; PMID 7673192]
13. Transcription factors without a cited paper, each regulates transcription of [this gene product]: Adnp, Bhlhe22, Bhlhe40, E2f6, Esrra, Ets1, Hbp1, Kdm5b, Klf6, Klf9, Max, Mef2a, Mef2c, Mnt, Nr2f1, Prox1, Snai2, Tcf7l2, Tfap4, Zeb1, Zfp273, Zfp457, Zfp58, Zfp595, Zfp708, Zfp738, Zfp85, Znf728, Znf750 [ReMap, DoRothEA confidence D]; Cebpa, Ctcf, Esr1, Foxa1, Gata3, Hnf4a, Sox2, Tfap2c [PAZAR, DoRothEA confidence D]; Gata2 [ARACNe-GTEx, PAZAR, DoRothEA confidence D]; Zbtb7a [HOCOMOCO, ReMap, DoRothEA confidence C]

Target: Pdgfb
Identifier: A0A0R4IZW4